Organism: Kalanchoe laxiflora
Source: PlantRegMap
Method: promoter scan with the factor's binding motif, no further support

Genes with the motif in their promoter (903):
Kaladp0011s0410, Kaladp0809s0122, Kaladp0068s0304, Kaladp0089s0033, Kaladp0039s0451, Kaladp0037s0084, Kaladp0040s0374, Kaladp0808s0045, Kaladp0033s0159, Kaladp0053s0342, Kaladp0014s0032, Kaladp0055s0029, Kaladp1013s0003, Kaladp0490s0006, Kaladp0878s0051, Kaladp0015s0138, Kaladp0039s0099, Kaladp0055s0361, Kaladp0586s0003, Kaladp0057s0099, Kaladp0099s0017, Kaladp0381s0002, Kaladp0038s0103, Kaladp0058s0233, Kaladp1109s0003,
Kaladp0001s0030, Kaladp0051s0016, Kaladp0053s0058, Kaladp0054s0052, Kaladp0040s0372, Kaladp0977s0003, Kaladp0060s0092, Kaladp1129s0009, Kaladp0067s0314, Kaladp1249s0002, Kaladp0033s0133, Kaladp0926s0025, Kaladp0048s0307, Kaladp0024s0875, Kaladp0045s0275, Kaladp0082s0008, Kaladp0457s0010, Kaladp0024s0845, Kaladp0076s0409, Kaladp0062s0048, Kaladp0091s0103, Kaladp0095s0072, Kaladp0058s0435, Kaladp0043s0229, Kaladp0036s0213,
Kaladp0024s0045, Kaladp0053s0502, Kaladp0060s0352, Kaladp0607s0007, Kaladp0064s0134, Kaladp0060s0118, Kaladp1201s0012, Kaladp0867s0005, Kaladp0020s0191, Kaladp0150s0003, Kaladp0011s0171, Kaladp0087s0089, Kaladp0099s0060, Kaladp0040s0637, Kaladp0081s0033, Kaladp0674s0134, Kaladp0051s0075, Kaladp1218s0001, Kaladp0048s0101, Kaladp0037s0190, Kaladp0064s0050, Kaladp0520s0021, Kaladp0036s0200, Kaladp0081s0122, Kaladp0069s0010,
Kaladp0208s0022, Kaladp0025s0007, Kaladp0055s0251, Kaladp0009s0063, Kaladp0674s0071, Kaladp0099s0012, Kaladp0034s0146, Kaladp0095s0661, Kaladp0351s0024, Kaladp0095s0478, Kaladp0098s0206, Kaladp0055s0295, Kaladp0058s0423, Kaladp0630s0055, Kaladp0011s0203, Kaladp0071s0340, Kaladp0053s0274, Kaladp0024s0114, Kaladp0630s0054, Kaladp0192s0045, Kaladp1036s0003, Kaladp0276s0001, Kaladp0262s0035, Kaladp0067s0212, Kaladp0073s0075,
Kaladp0262s0003, Kaladp0087s0140, Kaladp0053s0062, Kaladp0024s0285, Kaladp0051s0026, Kaladp0610s0003, Kaladp0095s0093, Kaladp1260s0014, Kaladp0059s0310, Kaladp0092s0005, Kaladp0050s0110, Kaladp0070s0088, Kaladp0045s0303, Kaladp0039s0769, Kaladp0001s0326, Kaladp0101s0235, Kaladp0059s0328, Kaladp0012s0002, Kaladp0018s0170, Kaladp0073s0119, Kaladp0095s0665, Kaladp0058s0606, Kaladp0040s0145, Kaladp0067s0225, Kaladp0065s0012,
Kaladp0069s0057, Kaladp0076s0208, Kaladp0087s0031, Kaladp0060s0361, Kaladp0015s0136, Kaladp0008s0190, Kaladp0071s0106, Kaladp0032s0319, Kaladp0070s0145, Kaladp0100s0075, Kaladp0060s0453, Kaladp0039s0764, Kaladp0016s0048, Kaladp0045s0050, Kaladp0808s0059, Kaladp0008s0620, Kaladp0058s0234, Kaladp0087s0142, Kaladp0095s0083, Kaladp0068s0262, Kaladp0073s0113, Kaladp0094s0009, Kaladp0016s0074, Kaladp0095s0321, Kaladp0022s0198,
Kaladp0100s0113, Kaladp0191s0003, Kaladp0034s0106, Kaladp0058s0281, Kaladp0011s0185, Kaladp1222s0076, Kaladp1201s0010, Kaladp0022s0047, Kaladp0014s0027, Kaladp0024s0636, Kaladp0022s0225, Kaladp0034s0058, Kaladp0055s0159, Kaladp0071s0017, Kaladp0012s0018, Kaladp0172s0024, Kaladp0040s0489, Kaladp0038s0009, Kaladp0921s0009, Kaladp0011s0794, Kaladp0081s0081, Kaladp0048s0777, Kaladp0003s0113, Kaladp0059s0114, Kaladp0037s0093,
Kaladp0035s0002, Kaladp0060s0497, Kaladp1205s0004, Kaladp0061s0109, Kaladp0040s0528, Kaladp0102s0062, Kaladp0039s0672, Kaladp0011s1193, Kaladp0020s0144, Kaladp0079s0012, Kaladp0809s0023, Kaladp0056s0049, Kaladp0047s0028, Kaladp0399s0002, Kaladp0040s0605, Kaladp0013s0019, Kaladp0028s0075, Kaladp0085s0011, Kaladp1319s0040, Kaladp0067s0282, Kaladp0056s0042, Kaladp0055s0083, Kaladp0008s0083, Kaladp0050s0063, Kaladp0020s0078,
Kaladp0101s0181, Kaladp0059s0289, Kaladp0191s0001, Kaladp0053s0345, Kaladp0095s0666, Kaladp0039s0164, Kaladp0042s0235, Kaladp0168s0001, Kaladp1016s0007, Kaladp0517s0008, Kaladp0011s0942, Kaladp0044s0032, Kaladp0055s0271, Kaladp0098s0171, Kaladp0039s0676, Kaladp0045s0220, Kaladp0023s0039, Kaladp0048s0739, Kaladp0079s0044, Kaladp0060s0384, Kaladp0046s0057, Kaladp0057s0120, Kaladp0060s0090, Kaladp0008s0311, Kaladp0055s0475,
Kaladp0050s0104, Kaladp0048s0755, Kaladp0045s0374, Kaladp0036s0142, Kaladp0033s0232, Kaladp0060s0136, Kaladp0055s0255, Kaladp0045s0154, Kaladp0060s0428, Kaladp0515s0129, Kaladp0037s0152, Kaladp0060s0068, Kaladp0053s0431, Kaladp0515s0213, Kaladp0091s0070, Kaladp0095s0191, Kaladp0053s0299, Kaladp0102s0128, Kaladp0048s0164, Kaladp0024s0286, Kaladp0018s0190, Kaladp0072s0005, Kaladp0062s0033, Kaladp0002s0082, Kaladp0028s0085,
Kaladp0095s0594, Kaladp0039s0431, Kaladp0072s0011, Kaladp0031s0039, Kaladp0008s0073, Kaladp0093s0102, Kaladp0351s0002, Kaladp0267s0002, Kaladp0056s0018, Kaladp1050s0003, Kaladp0008s0048, Kaladp0492s0002, Kaladp0080s0051, Kaladp0008s0700, Kaladp0039s0605, Kaladp0063s0018, Kaladp0095s0366, Kaladp0666s0019, Kaladp0096s0027, Kaladp0053s0528, Kaladp0064s0151, Kaladp0088s0078, Kaladp0968s0001, Kaladp0042s0020, Kaladp0515s0169,
Kaladp1262s0009, Kaladp0101s0234, Kaladp0016s0126, Kaladp0100s0079, Kaladp0024s0158, Kaladp0102s0102, Kaladp0037s0104, Kaladp0016s0264, Kaladp0046s0317, Kaladp0039s0271, Kaladp0053s0279, Kaladp0094s0097, Kaladp0040s0270, Kaladp0060s0014, Kaladp0011s1196, Kaladp0011s0750, Kaladp0732s0001, Kaladp0050s0279, Kaladp0011s0822, Kaladp0926s0014, Kaladp0048s0080, Kaladp0032s0252, Kaladp0098s0170, Kaladp0079s0056, Kaladp0011s0576,
Kaladp0403s0007, Kaladp0029s0027, Kaladp0165s0002, Kaladp0048s0146, Kaladp0092s0063, Kaladp0045s0372, Kaladp1222s0001, Kaladp0062s0170, Kaladp0878s0026, Kaladp0808s0025, Kaladp0046s0132, Kaladp0030s0086, Kaladp0086s0002, Kaladp0028s0049, Kaladp0046s0225, Kaladp0012s0103, Kaladp0062s0058, Kaladp0046s0268, Kaladp0073s0051, Kaladp0008s0279, Kaladp0977s0002, Kaladp0072s0034, Kaladp1129s0035, Kaladp0070s0032, Kaladp0020s0205,
Kaladp0321s0001, Kaladp0036s0290, Kaladp0965s0002, Kaladp0032s0040, Kaladp0013s0004, Kaladp0071s0184, Kaladp0004s0021, Kaladp0037s0356, Kaladp0085s0027, Kaladp0070s0052, Kaladp0011s0846, Kaladp0081s0172, Kaladp0092s0121, Kaladp0059s0048, Kaladp0029s0139, Kaladp0042s0048, Kaladp0072s0077, Kaladp0538s0028, Kaladp0015s0043, Kaladp0095s0012, Kaladp0515s0036, Kaladp0029s0138, Kaladp0008s0402, Kaladp0039s0200, Kaladp0055s0283,
Kaladp0011s0618, Kaladp0095s0326, Kaladp0039s0218, Kaladp0098s0078, Kaladp0039s0328, Kaladp0069s0022, Kaladp0822s0027, Kaladp0048s0628, Kaladp0036s0318, Kaladp0070s0033, Kaladp0050s0116, Kaladp0059s0237, Kaladp0008s0497, Kaladp0809s0058, Kaladp1183s0009, Kaladp0019s0095, Kaladp0048s0935, Kaladp0026s0013, Kaladp0651s0001, Kaladp0038s0013, Kaladp0066s0092, Kaladp0022s0131, Kaladp0035s0038, Kaladp0032s0187, Kaladp0011s1309,
Kaladp0036s0259, Kaladp0062s0026, Kaladp0061s0030, Kaladp0046s0320, Kaladp0008s0611, Kaladp0039s0572, Kaladp0040s0283, Kaladp0039s0413, Kaladp0048s0086, Kaladp0095s0799, Kaladp0039s0428, Kaladp0082s0094, Kaladp0009s0011, Kaladp0812s0003, Kaladp0053s0566, Kaladp0011s1314, Kaladp0538s0010, Kaladp0011s0114, Kaladp0032s0240, Kaladp0024s0767, Kaladp1262s0010, Kaladp0008s0466, Kaladp0208s0009, Kaladp0001s0044, Kaladp0001s0268,
Kaladp0058s0092, Kaladp0977s0004, Kaladp0067s0117, Kaladp0040s0459, Kaladp0073s0050, Kaladp0073s0045, Kaladp0082s0184, Kaladp0868s0020, Kaladp0042s0298, Kaladp0046s0082, Kaladp0082s0152, Kaladp0096s0014, Kaladp0061s0011, Kaladp0060s0101, Kaladp0053s0598, Kaladp0042s0340, Kaladp0046s0149, Kaladp0066s0020, Kaladp0049s0065, Kaladp0824s0008, Kaladp0015s0007, Kaladp0024s0529, Kaladp0043s0258, Kaladp0040s0433, Kaladp0011s0722,
Kaladp0101s0072, Kaladp0040s0029, Kaladp0577s0005, Kaladp0071s0016, Kaladp0048s0897, Kaladp0036s0175, Kaladp0058s0184, Kaladp0955s0004, Kaladp0008s0394, Kaladp1319s0009, Kaladp0011s0633, Kaladp0098s0021, Kaladp0008s0403, Kaladp0024s0963, Kaladp1071s0017, Kaladp0011s0268, Kaladp0020s0168, Kaladp0674s0194, Kaladp0060s0021, Kaladp0045s0159, Kaladp0046s0335, Kaladp0100s0061, Kaladp0042s0356, Kaladp0048s0177, Kaladp0056s0039,
Kaladp0029s0084, Kaladp0020s0051, Kaladp0049s0055, Kaladp0087s0199, Kaladp0192s0041, Kaladp0067s0097, Kaladp0906s0006, Kaladp0084s0050, Kaladp0019s0146, Kaladp0071s0218, Kaladp0042s0092, Kaladp0059s0035, Kaladp0010s0098, Kaladp0050s0109, Kaladp0001s0057, Kaladp0055s0548, Kaladp0087s0052, Kaladp0095s0633, Kaladp0068s0027, Kaladp1144s0003, Kaladp0071s0458, Kaladp0040s0100, Kaladp0016s0401, Kaladp0081s0394, Kaladp0095s0345,
Kaladp0040s0411, Kaladp0058s0404, Kaladp0024s0818, Kaladp0039s0464, Kaladp0103s0026, Kaladp0095s0383, Kaladp0058s0472, Kaladp0045s0153, Kaladp0070s0139, Kaladp0033s0315, Kaladp0011s0421, Kaladp0028s0037, Kaladp0046s0246, Kaladp0030s0044, Kaladp0022s0102, Kaladp0029s0136, Kaladp0024s0248, Kaladp0002s0029, Kaladp0011s0906, Kaladp0095s0695, Kaladp0034s0091, Kaladp0427s0011, Kaladp0032s0453, Kaladp0009s0047, Kaladp0033s0194,
Kaladp0087s0038, Kaladp0053s0498, Kaladp0052s0032, Kaladp0073s0011, Kaladp0023s0041, Kaladp0797s0001, Kaladp0034s0152, Kaladp0055s0182, Kaladp0010s0132, Kaladp0055s0044, Kaladp1071s0007, Kaladp0087s0001, Kaladp0081s0297, Kaladp1119s0003, Kaladp0048s0261, Kaladp0048s0400, Kaladp0011s0274, Kaladp0088s0085, Kaladp0319s0003, Kaladp0093s0106, Kaladp0272s0001, Kaladp0024s0583, Kaladp0054s0072, Kaladp0536s0009, Kaladp0007s0017,
Kaladp0029s0003, Kaladp0045s0538, Kaladp0008s0737, Kaladp0098s0082, Kaladp0868s0027, Kaladp0081s0335, Kaladp0006s0012, Kaladp0011s1177, Kaladp0037s0405, Kaladp0042s0057, Kaladp0033s0140, Kaladp0060s0496, Kaladp0076s0366, Kaladp0055s0487, Kaladp0076s0136, Kaladp0008s0604, Kaladp0046s0315, Kaladp1295s0032, Kaladp0010s0166, Kaladp0048s0548, Kaladp0053s0235, Kaladp0095s0623, Kaladp0085s0148, Kaladp0060s0371, Kaladp0079s0082,
Kaladp0084s0087, Kaladp0457s0009, Kaladp0064s0060, Kaladp0053s0415, Kaladp0036s0044, Kaladp0101s0016, Kaladp0060s0251, Kaladp0087s0037, Kaladp0048s0711, Kaladp0033s0300, Kaladp0055s0540, Kaladp0033s0203, Kaladp1222s0030, Kaladp0081s0336, Kaladp0034s0105, Kaladp0055s0429, Kaladp0055s0530, Kaladp0192s0039, Kaladp0015s0127, Kaladp0103s0016, Kaladp0008s0424, Kaladp0045s0212, Kaladp0538s0032, Kaladp0071s0342, Kaladp1319s0029,
Kaladp0045s0327, Kaladp0058s0227, Kaladp0034s0092, Kaladp0037s0389, Kaladp0055s0378, Kaladp0045s0195, Kaladp0055s0412, Kaladp0024s0794, Kaladp0022s0021, Kaladp0048s0745, Kaladp0008s0425, Kaladp0050s0080, Kaladp0058s0491, Kaladp0076s0331, Kaladp0002s0072, Kaladp0081s0234, Kaladp0053s0072, Kaladp0055s0410, Kaladp0026s0037, Kaladp0059s0339, Kaladp0076s0185, Kaladp0001s0071, Kaladp0008s0275, Kaladp0833s0005, Kaladp1201s0005,
Kaladp0076s0397, Kaladp0011s0594, Kaladp0039s0280, Kaladp0008s0682, Kaladp0008s0412, Kaladp0095s0759, Kaladp0674s0154, Kaladp0033s0308, Kaladp0037s0215, Kaladp0029s0006, Kaladp0022s0053, Kaladp0009s0025, Kaladp0003s0102, Kaladp0003s0054, Kaladp0041s0013, Kaladp0095s0152, Kaladp0024s0618, Kaladp0024s0506, Kaladp0062s0242, Kaladp0233s0001, Kaladp0094s0016, Kaladp0087s0117, Kaladp0011s1319, Kaladp0096s0052, Kaladp0071s0306,
Kaladp0008s0694, Kaladp0048s0028, Kaladp0011s0588, Kaladp0515s0050, Kaladp0053s0176, Kaladp0046s0289, Kaladp0096s0040, Kaladp0008s0059, Kaladp0045s0051, Kaladp0020s0219, Kaladp0100s0080, Kaladp0056s0047, Kaladp0515s0211, Kaladp0318s0001, Kaladp0059s0342, Kaladp0044s0075, Kaladp0054s0012, Kaladp0006s0075, Kaladp0267s0007, Kaladp0040s0426, Kaladp0038s0138, Kaladp0031s0017, Kaladp0058s0016, Kaladp0039s0261, Kaladp0059s0262,
Kaladp0011s0600, Kaladp0175s0001, Kaladp0060s0129, Kaladp0026s0109, Kaladp0043s0241, Kaladp0062s0184, Kaladp0011s0074, Kaladp0094s0028, Kaladp0081s0374, Kaladp0076s0262, Kaladp0032s0450, Kaladp0085s0068, Kaladp0024s0935, Kaladp0016s0376, Kaladp0048s0102, Kaladp0060s0073, Kaladp0024s0028, Kaladp0032s0081, Kaladp0617s0004, Kaladp1260s0004, Kaladp0036s0105, Kaladp0016s0020, Kaladp0032s0301, Kaladp0010s0194, Kaladp0043s0227,
Kaladp0008s0001, Kaladp0048s0059, Kaladp0039s0472, Kaladp0055s0068, Kaladp0010s0164, Kaladp0080s0035, Kaladp0095s0320, Kaladp0748s0045, Kaladp0082s0038, Kaladp0032s0253, Kaladp0092s0171, Kaladp0008s0031, Kaladp0091s0071, Kaladp0011s0484, Kaladp0059s0294, Kaladp0006s0021, Kaladp0039s0370, Kaladp0050s0301, Kaladp0016s0368, Kaladp0024s0110, Kaladp0036s0229, Kaladp0008s0271, Kaladp0024s0928, Kaladp0101s0015, Kaladp0008s0592,
Kaladp0011s1123, Kaladp0050s0023, Kaladp0003s0055, Kaladp1295s0035, Kaladp0048s0722, Kaladp0095s0238, Kaladp0172s0034, Kaladp0092s0166, Kaladp0267s0006, Kaladp0515s0212, Kaladp0012s0117, Kaladp0099s0063, Kaladp0057s0145, Kaladp0022s0174, Kaladp0087s0180, Kaladp0050s0221, Kaladp0042s0065, Kaladp0024s0757, Kaladp0255s0009, Kaladp0042s0203, Kaladp0587s0003, Kaladp0001s0136, Kaladp0055s0184, Kaladp0058s0612, Kaladp0018s0174,
Kaladp0055s0431, Kaladp0033s0093, Kaladp0008s0889, Kaladp0034s0224, Kaladp0001s0320, Kaladp0048s0352, Kaladp0824s0021, Kaladp0018s0227, Kaladp0059s0265, Kaladp0008s0439, Kaladp0582s0001, Kaladp0040s0245, Kaladp0001s0325, Kaladp0096s0024, Kaladp0055s0248, Kaladp0044s0069, Kaladp0538s0001, Kaladp0070s0010, Kaladp0084s0049, Kaladp0087s0181, Kaladp0008s0558, Kaladp0022s0016, Kaladp0095s0041, Kaladp0048s0160, Kaladp0515s0125,
Kaladp0058s0155, Kaladp0084s0039, Kaladp0086s0021, Kaladp0058s0552, Kaladp0040s0534, Kaladp0055s0446, Kaladp0008s0681, Kaladp0024s0073, Kaladp0011s0604, Kaladp0693s0005, Kaladp1129s0049, Kaladp1129s0010, Kaladp0058s0191, Kaladp0058s0589, Kaladp0039s0366, Kaladp0045s0334, Kaladp0018s0260, Kaladp0095s0188, Kaladp0001s0128, Kaladp0011s0258, Kaladp0055s0390, Kaladp0059s0085, Kaladp0011s0630, Kaladp0040s0348, Kaladp0099s0106,
Kaladp0008s0644, Kaladp0095s0162, Kaladp0867s0037, Kaladp0094s0112, Kaladp0011s0256, Kaladp0032s0325, Kaladp0037s0006, Kaladp0015s0199, Kaladp0091s0133, Kaladp0039s0242, Kaladp0008s0755, Kaladp0011s0398, Kaladp0040s0064, Kaladp0098s0013, Kaladp0043s0167, Kaladp0834s0004, Kaladp0048s0217, Kaladp0070s0173, Kaladp0016s0263, Kaladp0267s0001, Kaladp0036s0241, Kaladp0039s0763, Kaladp0867s0019, Kaladp0061s0088, Kaladp0001s0132,
Kaladp0060s0022, Kaladp0070s0112, Kaladp0008s0658, Kaladp0018s0011, Kaladp0147s0001, Kaladp0053s0458, Kaladp0042s0063, Kaladp0050s0239, Kaladp0008s0226, Kaladp1222s0081, Kaladp1222s0077, Kaladp0013s0022, Kaladp0053s0180, Kaladp0045s0296, Kaladp0067s0095, Kaladp1222s0072, Kaladp0071s0179, Kaladp0062s0001, Kaladp0060s0020, Kaladp0039s0399, Kaladp0032s0291, Kaladp0046s0017, Kaladp0033s0186, Kaladp0087s0082, Kaladp0067s0118,
Kaladp0039s0267, Kaladp0091s0184, Kaladp0674s0073, Kaladp0071s0258, Kaladp0095s0172, Kaladp0101s0224, Kaladp0036s0049, Kaladp0011s1056, Kaladp0048s0433, Kaladp0024s0432, Kaladp0048s0844, Kaladp0048s0192, Kaladp0045s0040, Kaladp0095s0288, Kaladp0203s0003, Kaladp0064s0153, Kaladp0053s0462, Kaladp0018s0173, Kaladp0010s0195, Kaladp0014s0035, Kaladp0059s0309, Kaladp0086s0055, Kaladp0037s0103, Kaladp1129s0048, Kaladp0472s0018,
Kaladp0674s0079, Kaladp0039s0380, Kaladp0033s0173, Kaladp0607s0038, Kaladp0079s0152, Kaladp0131s0020, Kaladp0955s0003, Kaladp0476s0018, Kaladp0010s0011, Kaladp0053s0019, Kaladp0011s0988, Kaladp0030s0085, Kaladp0032s0255, Kaladp1277s0004, Kaladp0008s0912, Kaladp0001s0177, Kaladp0351s0001, Kaladp0076s0370, Kaladp0076s0186, Kaladp0092s0103, Kaladp0032s0330, Kaladp0039s0246, Kaladp0071s0013, Kaladp0061s0038, Kaladp0048s0218,
Kaladp0037s0357, Kaladp0045s0039, Kaladp0048s0302, Kaladp0033s0106, Kaladp0040s0711, Kaladp0053s0432, Kaladp0045s0521, Kaladp0032s0051, Kaladp0038s0028, Kaladp0021s0106, Kaladp0891s0011, Kaladp0011s0300, Kaladp0233s0002, Kaladp0040s0726, Kaladp0018s0294, Kaladp1129s0043, Kaladp0266s0016, Kaladp0094s0088, Kaladp0018s0234, Kaladp0011s1097, Kaladp0022s0123, Kaladp0045s0158, Kaladp1319s0032, Kaladp0056s0099, Kaladp0032s0425,
Kaladp0071s0270, Kaladp0055s0030, Kaladp0039s0530

Regulon: Kaladp0047s0062 targets
